One subsystem of 16bestgem Heterosigma akashiwo, a genome-scale metabolic model of Heterosigma akashiwo: 3 reactions and 4 genes.

- L-aspartate + dioxygen → H+ + 2-iminosuccinate + hydrogen peroxide in the cytosol. L-aspartate oxidase, encoded by H_akashiwo_Contig214_15_1 and H_akashiwo_Contig1191_1_1.
- 2-iminosuccinate + glycerone phosphate → quinolinate + 2 H2O + phosphate in the cytosol. quinolinate synthase, encoded by H_akashiwo_Contig504_7_1.
- 5-phospho-α-D-ribose 1-diphosphate + quinolinate + 2 H+ → β-nicotinate D-ribonucleotide + diphosphate + CO2 in the cytosol. Nicotinate-nucleotide:pyrophosphate phosphoribosyltransferase, encoded by H_akashiwo_Contig202_10_1.

Genes: H_akashiwo_Contig214_15_1, H_akashiwo_Contig1191_1_1, H_akashiwo_Contig504_7_1, H_akashiwo_Contig202_10_1

Subsystem: superpathway of nicotine biosynthesis